A KEGG organism pathway
Organism: Nocardia gipuzkoensis (Prokaryotes > Bacteria > Actinomycetota > Nocardia)
The steps and any description are KEGG's general ones. This genome's genes are matched to them by orthology.
Only part of this genome's gene assignments is listed here.

[Genes]
mraY (LTT66_02425): phospho-N-acetylmuramoyl-pentapeptide-transferase [K01000; EC 2.7.8.13]
alr (LTT66_07145): alanine racemase [K01775; EC 5.1.1.1]
LTT66_22930: D-alanine--D-alanine ligase [K01921; EC 6.3.2.4]
LTT66_02430: UDP-N-acetylmuramoyl-tripeptide--D-alanyl-D-alanine ligase [K01929; EC 6.3.2.10]
murG (LTT66_02405): undecaprenyldiphospho-muramoylpentapeptide beta-N-acetylglucosaminyltransferase [K02563; EC 2.4.1.227]
LTT66_26895: M15 family metallopeptidase [K07260; EC 3.4.17.14]

The pathway described above: Vancomycin resistance - Nocardia gipuzkoensis
KEGG pathway ngp01502
Class: Human Diseases > Drug resistance: antimicrobial
